Adenosylcobalamin biosynthesis in Massilia violaceinigra

Class: Cofactor biosynthesis. Proteins placed by automatic annotation (unreviewed entries).

Sub-pathway: cob(II)yrinate a,c-diamide from precorrin-2 (aerobic route)
Step 1 of 10: precorrin-2 C(20)-methyltransferase (EC 2.1.1.130). Genes: cobI (CR152_27445, A0A2D2DS73)
  precorrin-2 + S-adenosyl-L-methionine = precorrin-3A + S-adenosyl-L-homocysteine + H(+) [RHEA:16841]

Sub-pathway: cob(II)yrinate a,c-diamide from sirohydrochlorin (anaerobic route)
Step 6 of 10: cobalt-precorrin-5B (C(1))-methyltransferase (EC 2.1.1.195). Genes: cbiD (CR152_27450, A0A2D2DS59)
  Co-precorrin-5B + S-adenosyl-L-methionine = Co-precorrin-6A + S-adenosyl-L-homocysteine [RHEA:26285]
Step 10 of 10: cobyrinate a,c-diamide synthase (glutamine-hydrolyzing) (EC 6.3.5.11). Genes: cbiA (CR152_06290, A0A2D2DGU2)
  cob(II)yrinate + 2 L-glutamine + 2 ATP + 2 H2O = cob(II)yrinate a,c diamide + 2 L-glutamate + 2 ADP + 2 phosphate + 2 H(+) [RHEA:26289]

Sub-pathway: adenosylcobalamin from cob(II)yrinate a,c-diamide
Step 2 of 7: corrinoid adenosyltransferase (EC 2.5.1.17). Genes: cobO (CR152_06295, A0A2D2DGQ8)
  2 cob(II)yrinate a,c diamide + reduced [electron-transfer flavoprotein] + 2 ATP = 2 adenosylcob(III)yrinate a,c-diamide + 2 triphosphate + oxidized [electron-transfer flavoprotein] + 3 H(+) [RHEA:11528]
  2 cob(II)alamin + reduced [electron-transfer flavoprotein] + 2 ATP = 2 adenosylcob(III)alamin + 2 triphosphate + oxidized [electron-transfer flavoprotein] + 3 H(+) [RHEA:28671]
Step 5 of 7: adenosylcobinamide-phosphate guanylyltransferase (EC 2.7.7.62); adenosylcobinamide kinase (EC 2.7.1.156). Genes: CR152_06285 (A0A2D2DGP1)
  adenosylcob(III)inamide phosphate + GTP + H(+) = adenosylcob(III)inamide-GDP + diphosphate [RHEA:22712]
  adenosylcob(III)inamide + GTP = adenosylcob(III)inamide phosphate + GDP + H(+) [RHEA:15765]
  adenosylcob(III)inamide + ATP = adenosylcob(III)inamide phosphate + ADP + H(+) [RHEA:15769]
Step 7 of 7: adenosylcobinamide-GDP ribazoletransferase (EC 2.7.8.26). Genes: cobS (CR152_06320, A0A2D2DGQ6)
  alpha-ribazole 5'-phosphate + adenosylcob(III)inamide-GDP = adenosylcob(III)alamin 5'-phosphate + GMP + H(+) [RHEA:23560]
  alpha-ribazole + adenosylcob(III)inamide-GDP = adenosylcob(III)alamin + GMP + H(+) [RHEA:16049]

Not placed at a step:
Member: threonine-phosphate decarboxylase (EC 4.1.1.81). Genes: CR152_06275 (A0A2D2DGQ3)
  O-phospho-L-threonine + H(+) = (R)-1-aminopropan-2-yl phosphate + CO2 [RHEA:11492]
Other members. Genes: cobQ (CR152_06265, A0A2D2DGP7), cobD (CR152_06280, A0A2D2DGQ2), cobD (CR152_09760, A0A2D2DIJ5), CR152_27460 (A0A2D2DS60), CR152_27430 (A0A2D2DS62), CR152_27455 (A0A2D2DS74), cobM (CR152_27440, A0A2D2DS76)
